Folate biosynthesis - Actinomyces sp. Chiba101
KEGG pathway actc00790
Organism: Actinomyces sp. Chiba101 (Prokaryotes > Bacteria > Actinomycetota > Actinomyces)
Genes are placed on KEGG's reference pathway by orthology. The organism may not use every step.
Class: Metabolism > Metabolism of cofactors and vitamins

[Tetrahydrofolate biosynthesis, GTP => THF (module M00126, partly present)]
Step 1: GTP => Formamidopyrimidine nucleoside triphosphate. GTP + H2O <=> Formamidopyrimidine nucleoside triphosphate (R00428, EC 3.5.4.16). Catalysed by GTP cyclohydrolase IA: CHIBA101_0479.
Step 2: Formamidopyrimidine nucleoside triphosphate => 2,5-Diaminopyrimidine nucleoside triphosphate. Formamidopyrimidine nucleoside triphosphate + H2O <=> 2,5-Diaminopyrimidine nucleoside triphosphate + Formate (R05046, EC 3.5.4.16). Catalysed by GTP cyclohydrolase IA: CHIBA101_0479.
Step 3: 2,5-Diaminopyrimidine nucleoside triphosphate <=> 2,5-Diamino-6-(5'-triphosphoryl-3',4'-trihydroxy-2'-oxopentyl)-amino-4-oxopyrimidine (R05048, EC 3.5.4.16). Catalysed by GTP cyclohydrolase IA: CHIBA101_0479.
Step 4: 2,5-Diamino-6-(5'-triphosphoryl-3',4'-trihydroxy-2'-oxopentyl)-amino-4-oxopyrimidine => 7,8-Dihydroneopterin 3'-triphosphate. 7,8-Dihydroneopterin 3'-triphosphate + H2O <=> 2,5-Diamino-6-(5'-triphosphoryl-3',4'-trihydroxy-2'-oxopentyl)-amino-4-oxopyrimidine (R04639, EC 3.5.4.16). Catalysed by GTP cyclohydrolase IA: CHIBA101_0479.
Step 5: 7,8-Dihydroneopterin 3'-triphosphate => Dihydroneopterin phosphate. Reaction R04638. No gene is listed for this step.
Step 6: Dihydroneopterin phosphate => 7,8-Dihydroneopterin. Reaction R04621. No gene is listed for this step.
Step 7: 7,8-Dihydroneopterin => 6-(Hydroxymethyl)-7,8-dihydropterin. 7,8-Dihydroneopterin <=> Glycolaldehyde + 6-(Hydroxymethyl)-7,8-dihydropterin (R03504, EC 4.1.2.25). Catalysed by dihydroneopterin aldolase / 2-amino-4-hydroxy-6-hydroxymethyldihydropteridine diphosphokinase: CHIBA101_0494.
Step 8: 6-(Hydroxymethyl)-7,8-dihydropterin => 6-Hydroxymethyl-7,8-dihydropterin diphosphate. ATP + 6-(Hydroxymethyl)-7,8-dihydropterin <=> AMP + 6-Hydroxymethyl-7,8-dihydropterin diphosphate (R03503, EC 2.7.6.3). Catalysed by dihydroneopterin aldolase / 2-amino-4-hydroxy-6-hydroxymethyldihydropteridine diphosphokinase: CHIBA101_0494.
Step 9: From the product of step 7: 6-(Hydroxymethyl)-7,8-dihydropterin => Dihydropteroate. 6-(Hydroxymethyl)-7,8-dihydropterin + 4-Aminobenzoate <=> Dihydropteroate + H2O (R03066, EC 2.5.1.15). Catalysed by dihydropteroate synthase: CHIBA101_0493.
Step 10: From the product of step 8: 6-Hydroxymethyl-7,8-dihydropterin diphosphate => Dihydropteroate. 6-Hydroxymethyl-7,8-dihydropterin diphosphate + 4-Aminobenzoate <=> Diphosphate + Dihydropteroate (R03067, EC 2.5.1.15). Catalysed by dihydropteroate synthase: CHIBA101_0493.
Step 11: Dihydropteroate => Dihydrofolate. ATP + Dihydropteroate + L-Glutamate <=> ADP + Orthophosphate + Dihydrofolate (R02237, EC 6.3.2.12, 6.3.2.17). Catalysed by dihydrofolate synthase / folylpolyglutamate synthase: CHIBA101_1729.
Step 12: Dihydrofolate <=> Tetrahydrofolate. Tetrahydrofolate + NAD+ <=> Dihydrofolate + NADH + H+ (R00936, EC 1.5.1.3). Catalysed by dihydrofolate reductase: CHIBA101_0876. Alternatively: Tetrahydrofolate + NADP+ <=> Dihydrofolate + NADPH + H+ (R00939, EC 1.5.1.3). Catalysed by dihydrofolate reductase: CHIBA101_0876.

[Further reactions]
- GTP => 2,5-Diamino-6-(5-phospho-D-ribosylamino)pyrimidin-4(3H)-one. GTP + 4 H2O <=> Formate + 2,5-Diamino-6-(5-phospho-D-ribosylamino)pyrimidin-4(3H)-one + 2 Orthophosphate (R00425, EC 3.5.4.25). Catalysed by 3,4-dihydroxy 2-butanone 4-phosphate synthase / GTP cyclohydrolase II: CHIBA101_0147.
- (8S)-3',8-Cyclo-7,8-dihydroguanosine 5'-triphosphate => Precursor Z. (8S)-3',8-Cyclo-7,8-dihydroguanosine 5'-triphosphate + H2O <=> Precursor Z + Diphosphate (R11372, EC 4.6.1.17). Catalysed by cyclic pyranopterin monophosphate synthase: CHIBA101_1892.
- Precursor Z => Molybdopterin. Precursor Z + 2 Thiocarboxy-[sulfur-carrier protein] <=> Molybdopterin + 2 Sulfur-carrier protein (R09395, EC 2.8.1.12). Catalysed by molybdopterin synthase catalytic subunit: CHIBA101_1890.
- Adenylated molybdopterin => Molybdoenzyme molybdenum cofactor. Adenylated molybdopterin + Molybdate <=> Molybdoenzyme molybdenum cofactor + AMP + H2O (R09735, EC 2.10.1.1). Catalysed by molybdopterin molybdotransferase: CHIBA101_1891, CHIBA101_2194.
- Dihydrofolate <=> Folate. Dihydrofolate + NAD+ <=> Folate + NADH + H+ (R02235, EC 1.5.1.3). Catalysed by dihydrofolate reductase: CHIBA101_0876.
- Folate => Tetrahydrofolate. Tetrahydrofolate + 2 NAD+ <=> Folate + 2 NADH + 2 H+ (R00937, EC 1.5.1.3). Catalysed by dihydrofolate reductase: CHIBA101_0876.
- Tetrahydrofolate <=> THF-L-glutamate. ATP + Tetrahydrofolate + L-Glutamate <=> ADP + Orthophosphate + THF-L-glutamate (R00942, EC 6.3.2.17). Catalysed by dihydrofolate synthase / folylpolyglutamate synthase: CHIBA101_1729.
- Folate => Tetrahydrofolate. Tetrahydrofolate + 2 NADP+ <=> Folate + 2 NADPH + 2 H+ (R00940, EC 1.5.1.3). Catalysed by dihydrofolate reductase: CHIBA101_0876.
- Dihydrofolate <=> Folate. Dihydrofolate + NADP+ <=> Folate + NADPH + H+ (R02236, EC 1.5.1.3). Catalysed by dihydrofolate reductase: CHIBA101_0876.
- 7,8-Dihydrobiopterin => Tetrahydrobiopterin. Tetrahydrobiopterin + NADP+ <=> 7,8-Dihydrobiopterin + NADPH + H+ (R11765, EC 1.5.1.3). Catalysed by dihydrofolate reductase: CHIBA101_0876.
- THF-polyglutamate <=> THF-polyglutamate. ATP + THF-polyglutamate(n) + L-Glutamate <=> ADP + Orthophosphate + THF-polyglutamate(n+1) (R04241, EC 6.3.2.17). Catalysed by dihydrofolate synthase / folylpolyglutamate synthase: CHIBA101_1729.

[Other genes on the map]
- CHIBA101_1888: molybdenum cofactor biosynthesis protein
